Protein processing in endoplasmic reticulum - Thermochaetoides thermophila
KEGG pathway cthr04141
Organism: Thermochaetoides thermophila (Eukaryotes > Fungi > Ascomycetes > Sordariomycetes)
The steps and any description are KEGG's general ones. This genome's genes are matched to them by orthology.
Class: Genetic Information Processing > Folding, sorting and degradation

The endoplasmic reticulum (ER) is a subcellular organelle where proteins are folded with the help of lumenal chaperones. Newly synthesized peptides enter the ER via the sec61 pore and are glycosylated. Correctly folded proteins are packaged into transport vesicles that shuttle them to the Golgi complex. Misfolded proteins are retained within the ER lumen in complex with molecular chaperones. Proteins that are terminally misfolded bind to BiP and are directed toward degradation through the proteasome in a process called ER-associated degradation (ERAD). Accumulation of misfolded proteins in the ER causes ER stress and activates a signaling pathway called the unfolded protein response (UPR). In certain severe situations, however, the protective mechanisms activated by the UPR are not sufficient to restore normal ER function and cells die by apoptosis.

## Interactions and regulation (reference wiring, genes placed by orthology)
CTHT_0041110 [SEC13]/CTHT_0002660 [SEC31] binds CTHT_0066370 [SEC23]/CTHT_0017030 [SEC24]/CTHT_0048450 [SEC24].
CTHT_0058530 [ERO1LB] activates CTHT_0067360 [PDIA1] group (CTHT_0067360 [PDIA1], CTHT_0055600 [PDIA6], CTHT_0065740 [PDIA6], CTHT_0038460 [EPS1]).
CTHT_0058330 [BCAP31] binds CTHT_0069570 [SEC61A]/CTHT_0056870 [SEC61B]/CTHT_0061700 [SEC61G].
CTHT_0069140 [NSFL1C] binds CTHT_0027280 [VCP].
CTHT_0009420 [NPLOC4] binds CTHT_0027280 [VCP] and CTHT_0006190 [UFD1].

## Genes
CTHT_0069570: hypothetical protein [K10956]
CTHT_0056870: hypothetical protein [K09481]
CTHT_0061700: hypothetical protein [K07342]
CTHT_0038490: hypothetical protein [K12275]
CTHT_0070160: hypothetical protein [K09540]
CTHT_0057180: dolichyl-diphosphooligosaccharide-protein glycosyltransferase subunit-like protein [K12666]
CTHT_0056540: oligosaccharyltransferase subunit-like protein [K12667]
CTHT_0067430: epsilon subunit-like protein [K12668]
CTHT_0045210: gamma subunit-like protein [K12669]
CTHT_0008130: oligosaccharyl transferase-like protein [K12670]
CTHT_0009650: ribosomal protein L35-like protein [K07151; EC 2.4.99.18]
CTHT_0061620: hypothetical protein [K01228; EC 3.2.1.106]
CTHT_0009150: hypothetical protein [K14001]
CTHT_0015230: heat shock protein 70-like protein [K09486]
CTHT_0044200: hypothetical protein [K09490; EC 5.6.1.10]
CTHT_0048310: hypothetical protein [K09523]
CTHT_0063730: hypothetical protein [K14002]
CTHT_0064960: alpha glucosidase-like protein [K05546; EC 3.2.1.207]
CTHT_0046400: glucosidase 2 subunit beta-like protein [K08288]
CTHT_0053590: hypothetical protein [K08054]
CTHT_0050430: hypothetical protein [K01230; EC 3.2.1.113]
CTHT_0016550: hypothetical protein [K01230; EC 3.2.1.113]
CTHT_0068950: alpha-mannosidase-like protein [K01230; EC 3.2.1.113]
CTHT_0060640: hypothetical protein [K01230; EC 3.2.1.113]
CTHT_0054060: mannosyl-oligosaccharide 1,2-alpha-mannosidase-like protein [K23741; EC 3.2.1.209]
CTHT_0023750: hypothetical protein [K10082]
CTHT_0024750: hypothetical protein [K10080]
CTHT_0041110: hypothetical protein [K14004]
CTHT_0002660: hypothetical protein [K14005]
CTHT_0066370: hypothetical protein [K14006]
CTHT_0017030: putative ER to golgi transport protein [K14007]
CTHT_0048450: hypothetical protein [K14007]
CTHT_0048990: UDP-glucose-glycoprotein glucosyltransferase-like protein [K11718; EC 2.4.1.-]
CTHT_0067360: hypothetical protein [K09580; EC 5.3.4.1]
CTHT_0055600: hypothetical protein [K09584; EC 5.3.4.1]
CTHT_0065740: hypothetical protein [K09584; EC 5.3.4.1]
CTHT_0038460: hypothetical protein [K13996; EC 5.3.4.1]
CTHT_0058530: hypothetical protein [K10976; EC 1.8.4.-]
CTHT_0000800: hypothetical protein [K10088]
CTHT_0058330: hypothetical protein [K14009]
CTHT_0023900: putative endoplasmic reticulum protein [K13989]
CTHT_0066540: hypothetical protein [K13989]
CTHT_0069140: hypothetical protein [K14012]
CTHT_0027280: putative cell division control protein [K13525]
CTHT_0009420: hypothetical protein [K14015]
CTHT_0006190: putative ubiquitin fusion degradation protein [K14016]
CTHT_0007430: heat shock protein 70-like protein [K03283]
CTHT_0058460: hypothetical protein [K03283]
CTHT_0026990: hypothetical protein [K09503]
CTHT_0067190: mitochondrial protein import protein mas5-like protein [K09503]
CTHT_0001630: hypothetical protein [K09518]
CTHT_0068330: heat shock protein hsp90-like protein [K04079]
CTHT_0062080: putative nucleotide exchange factor [K09562]
CTHT_0048930: hypothetical protein [K13719; EC 3.1.2.-]
CTHT_0004050: putative ubiquitin binding protein [K14018]
CTHT_0025730: putative excision repair protein [K10839]
CTHT_0058630: ubiquitin-like protein [K04523]
CTHT_0058390: hypothetical protein [K01456; EC 3.5.1.52]
CTHT_0001560: putative ubiquitin fusion degradation protein [K10597; EC 2.3.2.27]
CTHT_0032740: translation initiation factor 2 alpha subunit-like protein [K03237]
CTHT_0000300: hypothetical protein [K08852; EC 2.7.11.1, 3.1.26.-]
CTHT_0040090: hypothetical protein [K10661; EC 2.3.2.27]
CTHT_0066150: ubiquitin conjugating enzyme-like protein [K10578; EC 2.3.2.23]
CTHT_0046550: hypothetical protein [K04554; EC 2.3.2.23]
CTHT_0035290: ubiquitin conjugating enzyme-like protein [K10575; EC 2.3.2.23]
CTHT_0065240: putative ubiquitin carrier protein [K04555; EC 2.3.2.23]
CTHT_0033060: hypothetical protein [K14022]
CTHT_0068020: hypothetical protein [K10601; EC 2.3.2.27]
CTHT_0054870: ubiquitin-protein ligase-like protein [K14026]
CTHT_0036200: hypothetical protein [K09561; EC 2.3.2.27]
CTHT_0016670: putative ubiquitin protein [K06689; EC 2.3.2.23]
CTHT_0023610: hypothetical protein [K03868; EC 2.3.2.32]
CTHT_0039150: ubiquitin-protein ligase-like protein [K03347]
CTHT_0027110: hypothetical protein [K03094]

## Compounds on the reference map, across all species
Calcium cation; (Glc)3 (GlcNAc)2 (Man)9 (Asn)1; (Glc)1 (GlcNAc)2 (Man)9 (Asn)1; (GlcNAc)2 (Man)9 (Asn)1; (GlcNAc)2 (Man)5 (Asn)1; (GlcNAc)2 (Man)8 (Asn)1

## Related pathways
N-Glycan biosynthesis; Proteasome; Protein export
